Organism: Hominimerdicola alba SY3. Proteins placed by automatic annotation (unreviewed entries).

Member: UDP-glucose--hexose-1-phosphate uridylyltransferase (EC 2.7.7.12). Genes: galT (RASY3_16820, A0A011UBK2)
  alpha-D-galactose 1-phosphate + UDP-alpha-D-glucose = alpha-D-glucose 1-phosphate + UDP-alpha-D-galactose [RHEA:13989]
Member: UDP-glucose 4-epimerase (EC 5.1.3.2). Genes: RASY3_08180 (A0A011VUC1)
  UDP-alpha-D-glucose = UDP-alpha-D-galactose [RHEA:22168]

Pathway: galactose metabolism (carbohydrate metabolism) in Hominimerdicola alba SY3.
